Organism: Rhodobacter maris. Proteins placed by automatic annotation (unreviewed entries).

Sub-pathway: sulfite from sulfate
Step 1 of 3: sulfate adenylyltransferase (EC 2.7.7.4); adenylyl-sulfate kinase (EC 2.7.1.25). Genes: cysC (SAMN05877831_104127, A0A285SDF6)
  sulfate + ATP + H(+) = adenosine 5'-phosphosulfate + diphosphate [RHEA:18133]
  adenosine 5'-phosphosulfate + ATP = 3'-phosphoadenylyl sulfate + ADP + H(+) [RHEA:24152]

Pathway: hydrogen sulfide biosynthesis (sulfur metabolism) in Rhodobacter maris.
